DTTP biosynthesis in Actinia tenebrosa

Class: Pyrimidine metabolism. Proteins placed by automatic annotation (unreviewed entries).

Member: thymidylate synthase (EC 2.1.1.45). Genes: LOC116294180 (A0A6P8HMK6)
  dUMP + (6R)-5,10-methylene-5,6,7,8-tetrahydrofolate = 7,8-dihydrofolate + dTMP [RHEA:12104]
